Organism: Rhizobacter gummiphilus. Proteins placed by automatic annotation (unreviewed entries).

Sub-pathway: L-homocysteine from S-adenosyl-L-homocysteine
Step 1 of 1: adenosylhomocysteinase (EC 3.13.2.1). Genes: ahcY (A4W93_03070, A0A1W6L3T7)
  S-adenosyl-L-homocysteine + H2O = L-homocysteine + adenosine [RHEA:21708]

Pathway: L-homocysteine biosynthesis (amino-acid biosynthesis) in Rhizobacter gummiphilus.
